EMBL GEMs Thiohalomonas denitrificans HLD2: Glutamate metabolism
Organism: Thiohalomonas denitrificans HLD2
5 reactions and 8 genes.
The model file names no subsystems; reactions are grouped by the subsystem or pathway that their identifiers have in BiGG, VMH, KEGG or MetaCyc, so a group may be only a fragment of its pathway.

1. Glutamine synthetase (GLNS), EC 6.3.1.2
   ATP + L-Glutamate + Ammonium -> ADP + L-Glutamine + H+ + Phosphate  (cytosol)
   Genes: WP_092998407.1

2. Glutaminase (GLUN), EC 6.3.5.5
   L-Glutamine + H2O -> L-Glutamate + Ammonium  (cytosol)
   Genes: WP_092996322.1

3. Glutamate Decarboxylase (GLUDC), EC 4.1.1.15
   L-Glutamate + H+ -> 4-Aminobutanoate + CO2  (cytosol)
   Genes: WP_092998933.1

4. Glutamate dehydrogenase  NAD (GLUDxi), EC 1.4.1.4
   L-Glutamate + H2O + NAD+ -> 2-Oxoglutarate + H+ + NADH + Ammonium  (cytosol)
   Genes: WP_092993148.1

5. Glutamate synthase (NADPH) (GLUSy), EC 1.4.1.13
   2-Oxoglutarate + L-Glutamine + H+ + NADPH -> 2 L-Glutamate + NADP+  (cytosol)
   Genes: (WP_092994609.1 and WP_092996975.1) or (WP_092998661.1 and WP_092998663.1)

Genes: WP_092998407.1, WP_092998933.1, WP_092993148.1, WP_092996322.1, WP_092994609.1, WP_092996975.1, WP_092998661.1, WP_092998663.1